MapMan bin: Coenzyme metabolism > coenzyme A biosynthesis > pantothenate biosynthesis > ketopantoate hydroxymethyltransferase
Species: Panicum hallii
Database: MapMan bin assignment (PLAZA 5.0)
Identifier: 7.4.1.1
Parent bin: Coenzyme metabolism > coenzyme A biosynthesis > pantothenate biosynthesis

Genes assigned to this bin (2):
- Pahal.5G528600
- Pahal.5G528500
